# Porphyrin metabolism - Kovacikia minuta
KEGG pathway kov00860
Organism: Kovacikia minuta (Prokaryotes > Bacteria > Cyanobacteriota > Kovacikia)
Genes are placed on KEGG's reference pathway by orthology. The organism may not use every step.
Class: Metabolism > Metabolism of cofactors and vitamins

Porphyrins are a group of chemical compounds with the backbone ring structure consisting of four linked pyrrole units. Metal complexes of porphyrins, as well as those of corrinoids with the one-carbon shorter ring structure, play important biological roles. They include iron-containing heme, magnesium-containing chlorophyll, nickel-containing coenzyme F430 and cobalt-containing cobamide (such as vitamin B12 coenzyme) as shown in this map.

## Heme biosynthesis, plants and bacteria, glutamate => heme (module M00121, partly present)
Step 1: L-Glutamate => L-Glutamyl-tRNA(Glu). Reaction R05578. No gene is listed for this step.
Step 2: L-Glutamyl-tRNA(Glu) => (S)-4-Amino-5-oxopentanoate. L-Glutamyl-tRNA(Glu) + NADPH + H+ <=> (S)-4-Amino-5-oxopentanoate + tRNA(Glu) + NADP+ (R04109, EC 1.2.1.70). Catalysed by glutamyl-tRNA reductase: K9N68_22350.
Step 3: (S)-4-Amino-5-oxopentanoate => 5-Aminolevulinate. 5-Aminolevulinate <=> (S)-4-Amino-5-oxopentanoate (R02272, EC 5.4.3.8). Catalysed by glutamate-1-semialdehyde 2,1-aminomutase: hemL (K9N68_19670).
Step 4: 5-Aminolevulinate => Porphobilinogen. 2 5-Aminolevulinate <=> Porphobilinogen + 2 H2O (R00036, EC 4.2.1.24). Catalysed by porphobilinogen synthase: hemB (K9N68_21275).
Step 5: Porphobilinogen => Hydroxymethylbilane. 4 Porphobilinogen + H2O <=> Hydroxymethylbilane + 4 Ammonia (R00084, EC 2.5.1.61). Catalysed by hydroxymethylbilane synthase: hemC (K9N68_07165).
Step 6: Hydroxymethylbilane => Uroporphyrinogen III. Hydroxymethylbilane <=> Uroporphyrinogen III + H2O (R03165, EC 4.2.1.75). Catalysed by uroporphyrinogen III methyltransferase / synthase: cobA (K9N68_28345).
Step 7: Uroporphyrinogen III => Coproporphyrinogen III. Uroporphyrinogen III <=> Coproporphyrinogen III + 4 CO2 (R03197, EC 4.1.1.37). Catalysed by uroporphyrinogen decarboxylase: hemE (K9N68_02090).
Step 8: Coproporphyrinogen III => Protoporphyrinogen IX. Coproporphyrinogen III + Oxygen <=> Protoporphyrinogen IX + 2 CO2 + 2 H2O (R03220, EC 1.3.3.3). Catalysed by coproporphyrinogen III oxidase: hemF (K9N68_14215). Alternatively: Coproporphyrinogen III + 2 S-Adenosyl-L-methionine <=> Protoporphyrinogen IX + 2 CO2 + 2 L-Methionine + 2 5'-Deoxyadenosine (R06895, EC 1.3.98.3). Catalysed by oxygen-independent coproporphyrinogen III oxidase: K9N68_28985.
Step 9: Protoporphyrinogen IX => Protoporphyrin. Protoporphyrinogen IX + 3 Acceptor <=> Protoporphyrin + 3 Reduced acceptor (R12605, EC 1.3.99.-). Catalysed by protoporphyrinogen IX oxidase: hemJ (K9N68_21315).
Step 10: Protoporphyrin => Heme. Protoporphyrin + Fe2+ <=> Heme + 2 H+ (R00310, EC 4.98.1.1). Catalysed by protoporphyrin/coproporphyrin ferrochelatase: hemH (K9N68_11205), K9N68_24425.

## Cobalamin biosynthesis, anaerobic, uroporphyrinogen III => sirohydrochlorin => cobyrinate a,c-diamide (module M00924, partly present)
Step 1: Uroporphyrinogen III => Precorrin 2. 2 S-Adenosyl-L-methionine + Uroporphyrinogen III <=> 2 S-Adenosyl-L-homocysteine + Precorrin 2 (R03194, EC 2.1.1.107). Catalysed by uroporphyrin-III C-methyltransferase: cobA (K9N68_05525); uroporphyrinogen III methyltransferase / synthase: cobA.
Step 2: Precorrin 2 => Sirohydrochlorin. Reaction R03947. No gene is listed for this step.
Step 3: Sirohydrochlorin => Cobalt-sirohydrochlorin. Reaction R05807. No gene is listed for this step.
Step 4: Cobalt-sirohydrochlorin => Cobalt-factor III. Cobalt-sirohydrochlorin + S-Adenosyl-L-methionine <=> Cobalt-factor III + S-Adenosyl-L-homocysteine (R05808, EC 2.1.1.151). Catalysed by precorrin-2/cobalt-factor-2 C20-methyltransferase: cobI (K9N68_37975).
Step 5: Cobalt-factor III => Cobalt-precorrin 4. S-Adenosyl-L-methionine + Cobalt-factor III + Reduced acceptor <=> S-Adenosyl-L-homocysteine + Cobalt-precorrin 4 + Acceptor (R11580, EC 2.1.1.272). Catalysed by cobalt-precorrin 5A hydrolase / cobalt-factor III methyltransferase / precorrin-3B C17-methyltransferase: cobJ (K9N68_37985).
Step 6: Cobalt-precorrin 4 => Cobalt-precorrin 5A. Cobalt-precorrin 4 + S-Adenosyl-L-methionine <=> Cobalt-precorrin 5A + S-Adenosyl-L-homocysteine (R05810, EC 2.1.1.271). Catalysed by precorrin-4/cobalt-precorrin-4 C11-methyltransferase: cobM (K9N68_01590).
Step 7: Cobalt-precorrin 5A => Cobalt-precorrin 5B. Cobalt-precorrin 5A + H2O <=> Cobalt-precorrin 5B + Acetaldehyde (R07772, EC 3.7.1.12). Catalysed by cobalt-precorrin 5A hydrolase / cobalt-factor III methyltransferase / precorrin-3B C17-methyltransferase: cobJ.
Step 8: Cobalt-precorrin 5B => Cobalt-precorrin 6. Cobalt-precorrin 5B + S-Adenosyl-L-methionine <=> Cobalt-precorrin 6 + S-Adenosyl-L-homocysteine (R07773, EC 2.1.1.195). Catalysed by cobalt-precorrin-5B (C1)-methyltransferase: cbiD (K9N68_01345).
Step 9: Cobalt-precorrin 6 => Cobalt-dihydro-precorrin 6. Cobalt-precorrin 6 + NADH + H+ <=> Cobalt-dihydro-precorrin 6 + NAD+ (R05812, EC 1.3.1.106). Catalysed by precorrin-6A/cobalt-precorrin-6A reductase: K9N68_34355.
Step 10: Cobalt-dihydro-precorrin 6 => Cobalt-precorrin 7. Cobalt-dihydro-precorrin 6 + S-Adenosyl-L-methionine <=> Cobalt-precorrin 7 + S-Adenosyl-L-homocysteine + CO2 (R07774, EC 2.1.1.196). Catalysed by cobalt-precorrin-6B (C15)-methyltransferase: cbiT (K9N68_11640).
Step 11: Cobalt-precorrin 7 => Cobalt-precorrin 8. Reaction R07775. No gene is listed for this step.
Step 12: Cobalt-precorrin 8 <=> Cobyrinate (R05814, EC 5.4.99.60). Catalysed by precorrin-8X/cobalt-precorrin-8 methylmutase: K9N68_19220.
Step 13: Cobyrinate => Cob(II)yrinate a,c diamide. Reaction R05815. No gene is listed for this step.

## Cobalamin biosynthesis, cobyrinate a,c-diamide => cobalamin (module M00122, partly present)
Step 1: Cob(II)yrinate a,c diamide => Adenosyl cobyrinate a,c diamide. 2 ATP + 2 Cob(II)yrinate a,c diamide + [Reduced NADPH---hemoprotein reductase] <=> 2 Triphosphate + 2 Adenosyl cobyrinate a,c diamide + [Oxidized NADPH---hemoprotein reductase] (R12184, EC 2.5.1.17). Catalysed by cob(I)alamin adenosyltransferase: K9N68_31545; cob(I)alamin adenosyltransferase: K9N68_01570, cobO (K9N68_11695).
Step 2: Adenosyl cobyrinate a,c diamide => Adenosyl cobyrinate hexaamide. Adenosyl cobyrinate a,c diamide + 4 L-Glutamine + 4 ATP + 4 H2O <=> Adenosyl cobyrinate hexaamide + 4 L-Glutamate + 4 Orthophosphate + 4 ADP (R05225, EC 6.3.5.10). Catalysed by adenosylcobyric acid synthase: cobQ (K9N68_02285).
Step 3: Adenosyl cobyrinate hexaamide => Adenosyl cobinamide. ATP + Adenosyl cobyrinate hexaamide + (R)-1-Aminopropan-2-ol <=> ADP + Orthophosphate + Adenosyl cobinamide (R07302, EC 6.3.1.10). Catalysed by adenosylcobinamide-phosphate synthase: cbiB (K9N68_07890).
Step 4: Adenosyl cobinamide => Adenosyl cobinamide phosphate. Adenosyl cobinamide + ATP <=> Adenosyl cobinamide phosphate + ADP (R05221, EC 2.7.1.156). Catalysed by adenosylcobinamide kinase / adenosylcobinamide-phosphate guanylyltransferase: cobU (K9N68_11355). Alternatively: Adenosyl cobinamide + GTP <=> Adenosyl cobinamide phosphate + GDP (R06558, EC 2.7.1.156). Catalysed by adenosylcobinamide kinase / adenosylcobinamide-phosphate guanylyltransferase: cobU.
- Alternative to steps 3-4: Adenosyl cobyrinate hexaamide => Adenosyl cobinamide phosphate. Adenosyl cobyrinate hexaamide + D-1-Aminopropan-2-ol O-phosphate + ATP <=> Adenosyl cobinamide phosphate + ADP + Orthophosphate (R06529, EC 6.3.1.10). Catalysed by adenosylcobinamide-phosphate synthase: cbiB.
Step 5: Adenosyl cobinamide phosphate => Adenosine-GDP-cobinamide. Adenosyl cobinamide phosphate + GTP <=> Adenosine-GDP-cobinamide + Diphosphate (R05222, EC 2.7.7.62). Catalysed by adenosylcobinamide kinase / adenosylcobinamide-phosphate guanylyltransferase: cobU.
Step 6: New starting compound: Dimethylbenzimidazole => N1-(5-Phospho-alpha-D-ribosyl)-5,6-dimethylbenzimidazole. Reaction R04148. No gene is listed for this step.
Step 7: N1-(5-Phospho-alpha-D-ribosyl)-5,6-dimethylbenzimidazole => alpha-Ribazole. Reaction R04594. No gene is listed for this step.
Step 8: Adenosine-GDP-cobinamide + alpha-Ribazole => Cobamide coenzyme. Cobamide coenzyme + GMP <=> Adenosine-GDP-cobinamide + alpha-Ribazole (R05223, EC 2.7.8.26). Catalysed by adenosylcobinamide-GDP ribazoletransferase: cobS (K9N68_23745).

## Cobalamin biosynthesis, aerobic, uroporphyrinogen III => precorrin 2 => cobyrinate a,c-diamide (module M00925, partly present)
Step 1: Uroporphyrinogen III => Precorrin 2. Reaction R03194 (cobA), as in step 1 of module M00924.
Step 2: Precorrin 2 => Precorrin 3A. S-Adenosyl-L-methionine + Precorrin 2 <=> S-Adenosyl-L-homocysteine + Precorrin 3A + H+ (R03948, EC 2.1.1.130). Catalysed by precorrin-2/cobalt-factor-2 C20-methyltransferase: cobI.
Step 3: Precorrin 3A => Precorrin 3B. Reaction R05217. No gene is listed for this step.
Step 4: Precorrin 3B => Precorrin 4. S-Adenosyl-L-methionine + Precorrin 3B <=> S-Adenosyl-L-homocysteine + Precorrin 4 (R05180, EC 2.1.1.131). Catalysed by cobalt-precorrin 5A hydrolase / cobalt-factor III methyltransferase / precorrin-3B C17-methyltransferase: cobJ.
Step 5: Precorrin 4 => Precorrin 5. S-Adenosyl-L-methionine + Precorrin 4 <=> S-Adenosyl-L-homocysteine + Precorrin 5 (R05181, EC 2.1.1.133). Catalysed by precorrin-4/cobalt-precorrin-4 C11-methyltransferase: cobM.
Step 6: Precorrin 5 => Precorrin 6X. Reaction R05219. No gene is listed for this step.
Step 7: Precorrin 6X => Precorrin 6Y. Precorrin 6Y + NADP+ <=> Precorrin 6X + NADPH + H+ (R05150, EC 1.3.1.54). Catalysed by precorrin-6A/cobalt-precorrin-6A reductase: K9N68_34355.
Step 8: Precorrin 6Y => Precorrin 8X. Reaction R05149. No gene is listed for this step.
Step 9: Precorrin 8X <=> Hydrogenobyrinate (R05177, EC 5.4.99.61). Catalysed by precorrin-8X/cobalt-precorrin-8 methylmutase: K9N68_19220.
Step 10: Hydrogenobyrinate => Hydrogenobyrinate a,c diamide. Reaction R05224. No gene is listed for this step.
Step 11: Hydrogenobyrinate a,c diamide => Cob(II)yrinate a,c diamide. Hydrogenobyrinate a,c diamide + Cobalt ion + ATP + H2O <=> Cob(II)yrinate a,c diamide + Orthophosphate + ADP + H+ (R05227, EC 6.6.1.2). Catalysed by cobaltochelatase CobN: cobN (K9N68_34620).

## Further reactions
- Coproporphyrin III => Fe-coproporphyrin III. Fe-coproporphyrin III + 2 H+ <=> Coproporphyrin III + Fe2+ (R11329, EC 4.99.1.9). Catalysed by protoporphyrin/coproporphyrin ferrochelatase: hemH, K9N68_24425.
- Cob(I)yrinate a,c diamide => Adenosyl cobyrinate a,c diamide. Cob(I)yrinate a,c diamide + ATP <=> Adenosyl cobyrinate a,c diamide + Triphosphate (R05220, EC 2.5.1.17). Catalysed by cob(I)alamin adenosyltransferase: K9N68_31545; cob(I)alamin adenosyltransferase: K9N68_01570, cobO.
- Uroporphyrinogen I => Coproporphyrinogen I. Uroporphyrinogen I <=> Coproporphyrinogen I + 4 CO2 (R04972, EC 4.1.1.37). Catalysed by uroporphyrinogen decarboxylase: hemE.
- Protoporphyrin => Magnesium protoporphyrin. ATP + Protoporphyrin + Magnesium cation + H2O <=> ADP + Orthophosphate + Magnesium protoporphyrin + 2 H+ (R03877, EC 6.6.1.1). Catalysed by magnesium chelatase subunit H: K9N68_02550; magnesium chelatase subunit D: K9N68_03505; magnesium chelatase subunit I: bchI (K9N68_27675).
- Magnesium protoporphyrin => Magnesium protoporphyrin monomethyl ester. S-Adenosyl-L-methionine + Magnesium protoporphyrin <=> S-Adenosyl-L-homocysteine + Magnesium protoporphyrin monomethyl ester (R04237, EC 2.1.1.11). Catalysed by magnesium-protoporphyrin O-methyltransferase: bchM (K9N68_26910).
- Magnesium protoporphyrin monomethyl ester => 13(1)-Hydroxy-magnesium-protoporphyrin IX 13-monomethyl ester. Magnesium protoporphyrin monomethyl ester + NADPH + H+ + Oxygen <=> 13(1)-Hydroxy-magnesium-protoporphyrin IX 13-monomethyl ester + NADP+ + H2O (R06265, EC 1.14.13.81). Catalysed by magnesium-protoporphyrin IX monomethyl ester (oxidative) cyclase: acsF (K9N68_02375), acsF (K9N68_36290).
- 13(1)-Hydroxy-magnesium-protoporphyrin IX 13-monomethyl ester => 13(1)-Oxo-magnesium-protoporphyrin IX 13-monomethyl ester. 13(1)-Hydroxy-magnesium-protoporphyrin IX 13-monomethyl ester + NADPH + H+ + Oxygen <=> 13(1)-Oxo-magnesium-protoporphyrin IX 13-monomethyl ester + NADP+ + 2 H2O (R06266, EC 1.14.13.81). Catalysed by magnesium-protoporphyrin IX monomethyl ester (oxidative) cyclase: acsF.
- 13(1)-Oxo-magnesium-protoporphyrin IX 13-monomethyl ester => Divinylprotochlorophyllide. 13(1)-Oxo-magnesium-protoporphyrin IX 13-monomethyl ester + NADPH + H+ + Oxygen <=> Divinylprotochlorophyllide + NADP+ + 2 H2O (R06267, EC 1.14.13.81). Catalysed by magnesium-protoporphyrin IX monomethyl ester (oxidative) cyclase: acsF.
- Geranylgeranyl bacteriochlorophyllide b => Bacteriochlorophyll b. Geranylgeranyl bacteriochlorophyllide b + 3 NADPH + 3 H+ <=> Bacteriochlorophyll b + 3 NADP+ (R11518, EC 1.3.1.111). Catalysed by geranylgeranyl diphosphate/geranylgeranyl-bacteriochlorophyllide a reductase: chlP (K9N68_30930).
- Geranylgeranyl bacteriochlorophyllide a => Bacteriochlorophyll a. Bacteriochlorophyll a + 3 NADP+ <=> Geranylgeranyl bacteriochlorophyllide a + 3 NADPH + 3 H+ (R11226, EC 1.3.1.111). Catalysed by geranylgeranyl diphosphate/geranylgeranyl-bacteriochlorophyllide a reductase: chlP.
- Protochlorophyllide => Chlorophyllide. Chlorophyllide + Oxidized ferredoxin + 2 ADP + 2 Orthophosphate <=> Protochlorophyllide + Reduced ferredoxin + 2 ATP + 2 H2O (R06282, EC 1.3.7.7). Catalysed by light-independent protochlorophyllide reductase subunit L: bchL (K9N68_18635); light-independent protochlorophyllide reductase subunit N: K9N68_18645; light-independent protochlorophyllide reductase subunit B: K9N68_31565.
- Divinylprotochlorophyllide => Protochlorophyllide. Protochlorophyllide + 2 Oxidized ferredoxin <=> Divinylprotochlorophyllide + 2 Reduced ferredoxin + 2 H+ (R11519, EC 1.3.7.13). Catalysed by 3,8-divinyl protochlorophyllide a 8-vinyl-reductase (ferredoxin): K9N68_33530.
- 13(1)-Oxo-magnesium-protoporphyrin IX 13-monomethyl ester => Divinylprotochlorophyllide. 13(1)-Oxo-magnesium-protoporphyrin IX 13-monomethyl ester + S-Adenosyl-L-methionine <=> Divinylprotochlorophyllide + 5'-Deoxyadenosine + L-Methionine (R06270, EC 1.21.98.3). Catalysed by anaerobic magnesium-protoporphyrin IX monomethyl ester cyclase: bchE (K9N68_36275).
- 13(1)-Hydroxy-magnesium-protoporphyrin IX 13-monomethyl ester => 13(1)-Oxo-magnesium-protoporphyrin IX 13-monomethyl ester. 13(1)-Hydroxy-magnesium-protoporphyrin IX 13-monomethyl ester + S-Adenosyl-L-methionine <=> 13(1)-Oxo-magnesium-protoporphyrin IX 13-monomethyl ester + 5'-Deoxyadenosine + L-Methionine (R06269, EC 1.21.98.3). Catalysed by anaerobic magnesium-protoporphyrin IX monomethyl ester cyclase: bchE.
- Magnesium protoporphyrin monomethyl ester => 13(1)-Hydroxy-magnesium-protoporphyrin IX 13-monomethyl ester. Magnesium protoporphyrin monomethyl ester + S-Adenosyl-L-methionine + H2O <=> 13(1)-Hydroxy-magnesium-protoporphyrin IX 13-monomethyl ester + 5'-Deoxyadenosine + L-Methionine (R06268, EC 1.21.98.3). Catalysed by anaerobic magnesium-protoporphyrin IX monomethyl ester cyclase: bchE.
- Fe2+ => Fe3+. Oxygen + 4 Fe2+ + 4 H+ <=> 4 Fe3+ + 2 H2O (R00078, EC 1.16.3.1). Catalysed by bacterioferritin: K9N68_37275.
- Biliverdin => Bilirubin. Bilirubin + NAD+ <=> Biliverdin + NADH + H+ (R02391, EC 1.3.1.24). Catalysed by biliverdin reductase: K9N68_27525.
- Biliverdin => Bilirubin. Bilirubin + NADP+ <=> Biliverdin + NADPH + H+ (R02393, EC 1.3.1.24). Catalysed by biliverdin reductase: K9N68_27525.
- Biliverdin => (3Z)-Phycocyanobilin. Biliverdin + 4 Reduced ferredoxin <=> (3Z)-Phycocyanobilin + 4 Oxidized ferredoxin (R05817, EC 1.3.7.5). Catalysed by phycocyanobilin:ferredoxin oxidoreductase: K9N68_26750.
- Biliverdin => 15,16-Dihydrobiliverdin. Biliverdin + Reduced ferredoxin <=> 15,16-Dihydrobiliverdin + Oxidized ferredoxin (R05818, EC 1.3.7.2). Catalysed by 15,16-dihydrobiliverdin:ferredoxin oxidoreductase: K9N68_31090.
- 15,16-Dihydrobiliverdin => (3Z)-Phycoerythrobilin. 15,16-Dihydrobiliverdin + Reduced ferredoxin <=> (3Z)-Phycoerythrobilin + Oxidized ferredoxin (R05819, EC 1.3.7.3). Catalysed by phycoerythrobilin:ferredoxin oxidoreductase: K9N68_31095.
- Heme => Heme O. Heme + H2O + trans,trans-Farnesyl diphosphate <=> Heme O + Diphosphate (R07411, EC 2.5.1.141). Catalysed by heme o synthase: K9N68_06485.
- Heme O => Heme A. Heme O + H2O + 2 Acceptor <=> Heme A + 2 Reduced acceptor (R07412, EC 1.17.99.9). Catalysed by heme a synthase: K9N68_06490.
- Heme => Biliverdin + Fe2+. Heme + 6 Reduced ferredoxin + 3 Oxygen + 6 H+ <=> Biliverdin + Fe2+ + CO + 6 Oxidized ferredoxin + 3 H2O (R11579, EC 1.14.15.20). Catalysed by heme oxygenase (biliverdin-producing, ferredoxin): K9N68_01665, K9N68_36285.
- Cob(I)alamin => Cobamide coenzyme. ATP + Cob(I)alamin <=> Triphosphate + Cobamide coenzyme (R01492, EC 2.5.1.17). Catalysed by cob(I)alamin adenosyltransferase: K9N68_31545; cob(I)alamin adenosyltransferase: K9N68_01570, cobO.
- Cobinamide => Adenosyl cobinamide. ATP + Cobinamide <=> Triphosphate + Adenosyl cobinamide (R07268, EC 2.5.1.17). Catalysed by cob(I)alamin adenosyltransferase: K9N68_31545; cob(I)alamin adenosyltransferase: K9N68_01570, cobO.
